A KEGG organism pathway
Organism: Clavelina lepadiformis (light-bulb sea squirt) (Eukaryotes > Animals > other Chordates > Tunicates)
Projected from a reference pathway through KEGG orthologs, so not all of it need apply to this organism.
Only part of this genome's gene assignments is listed here.

[Reaction sequence 1]
1. GTP => Formamidopyrimidine nucleoside triphosphate. GTP + H2O <=> Formamidopyrimidine nucleoside triphosphate (R00428, EC 3.5.4.16). Catalysed by GTP cyclohydrolase IA: 143471235.
2. Formamidopyrimidine nucleoside triphosphate => 2,5-Diaminopyrimidine nucleoside triphosphate. Formamidopyrimidine nucleoside triphosphate + H2O <=> 2,5-Diaminopyrimidine nucleoside triphosphate + Formate (R05046, EC 3.5.4.16). Catalysed by GTP cyclohydrolase IA: 143471235.
3. 2,5-Diaminopyrimidine nucleoside triphosphate <=> 2,5-Diamino-6-(5'-triphosphoryl-3',4'-trihydroxy-2'-oxopentyl)-amino-4-oxopyrimidine (R05048, EC 3.5.4.16). Catalysed by GTP cyclohydrolase IA: 143471235.
4. 2,5-Diamino-6-(5'-triphosphoryl-3',4'-trihydroxy-2'-oxopentyl)-amino-4-oxopyrimidine => 7,8-Dihydroneopterin 3'-triphosphate. 7,8-Dihydroneopterin 3'-triphosphate + H2O <=> 2,5-Diamino-6-(5'-triphosphoryl-3',4'-trihydroxy-2'-oxopentyl)-amino-4-oxopyrimidine (R04639, EC 3.5.4.16). Catalysed by GTP cyclohydrolase IA: 143471235.
5. 7,8-Dihydroneopterin 3'-triphosphate => 6-Pyruvoyltetrahydropterin. 7,8-Dihydroneopterin 3'-triphosphate <=> 6-Pyruvoyltetrahydropterin + Triphosphate (R04286, EC 4.2.3.12). Catalysed by 6-pyruvoyltetrahydropterin/6-carboxytetrahydropterin synthase: 143461215.
6. 6-Pyruvoyltetrahydropterin => Tetrahydrobiopterin. Tetrahydrobiopterin + 2 NADP+ <=> 6-Pyruvoyltetrahydropterin + 2 NADPH + 2 H+ (R08208, EC 1.1.1.153). Catalysed by sepiapterin reductase: 143470299.

[Reaction sequence 2]
1. GTP => (8S)-3',8-Cyclo-7,8-dihydroguanosine 5'-triphosphate. GTP + S-Adenosyl-L-methionine + Reduced acceptor <=> (8S)-3',8-Cyclo-7,8-dihydroguanosine 5'-triphosphate + 5'-Deoxyadenosine + L-Methionine + Acceptor (R09394, EC 4.1.99.22). Catalysed by GTP 3',8-cyclase / cyclic pyranopterin monophosphate synthase: 143462504.
2. (8S)-3',8-Cyclo-7,8-dihydroguanosine 5'-triphosphate => Precursor Z. (8S)-3',8-Cyclo-7,8-dihydroguanosine 5'-triphosphate + H2O <=> Precursor Z + Diphosphate (R11372, EC 4.6.1.17). Catalysed by GTP 3',8-cyclase / cyclic pyranopterin monophosphate synthase: 143462504.
3. Precursor Z => Molybdopterin. Precursor Z + 2 Thiocarboxy-[sulfur-carrier protein] <=> Molybdopterin + 2 Sulfur-carrier protein (R09395, EC 2.8.1.12). Catalysed by molybdopterin synthase catalytic subunit: 143470264.
4. Molybdopterin => Adenylated molybdopterin. ATP + Molybdopterin <=> Diphosphate + Adenylated molybdopterin (R09726, EC 2.7.7.75). Catalysed by gephyrin: 143461745.
5. Adenylated molybdopterin => Molybdoenzyme molybdenum cofactor. Adenylated molybdopterin + Molybdate <=> Molybdoenzyme molybdenum cofactor + AMP + H2O (R09735, EC 2.10.1.1). Catalysed by gephyrin: 143461745.

[Reaction sequence 3 (genes listed for only part of it)]
1. GTP => Formamidopyrimidine nucleoside triphosphate. Reaction R00428 (143471235), as in step 1 of reaction sequence 1.
2. Formamidopyrimidine nucleoside triphosphate => 2,5-Diaminopyrimidine nucleoside triphosphate. Reaction R05046 (143471235), as in step 2 of reaction sequence 1.
3. 2,5-Diaminopyrimidine nucleoside triphosphate => 2,5-Diamino-6-(5'-triphosphoryl-3',4'-trihydroxy-2'-oxopentyl)-amino-4-oxopyrimidine. Reaction R05048 (143471235), as in step 3 of reaction sequence 1.
4. 2,5-Diamino-6-(5'-triphosphoryl-3',4'-trihydroxy-2'-oxopentyl)-amino-4-oxopyrimidine => 7,8-Dihydroneopterin 3'-triphosphate. Reaction R04639 (143471235), as in step 4 of reaction sequence 1.
5. 7,8-Dihydroneopterin 3'-triphosphate => Dihydroneopterin phosphate. Reaction R04638.
6. Dihydroneopterin phosphate => 7,8-Dihydroneopterin. Reaction R04621.
  Alternative to steps 5-6: 7,8-Dihydroneopterin 3'-triphosphate => 7,8-Dihydroneopterin. 7,8-Dihydroneopterin 3'-triphosphate + 3 H2O <=> 7,8-Dihydroneopterin + 3 Orthophosphate (R04620, EC 3.1.3.1). Catalysed by alkaline phosphatase: 143450191, 143466210.
7. 7,8-Dihydroneopterin => 6-(Hydroxymethyl)-7,8-dihydropterin. Reaction R03504.
8. 6-(Hydroxymethyl)-7,8-dihydropterin => 6-Hydroxymethyl-7,8-dihydropterin diphosphate. Reaction R03503.
9. From the product of step 7: 6-(Hydroxymethyl)-7,8-dihydropterin => Dihydropteroate. Reaction R03066.
10. From the product of step 8: 6-Hydroxymethyl-7,8-dihydropterin diphosphate => Dihydropteroate. Reaction R03067.
11. Dihydropteroate => Dihydrofolate. Reaction R02237.
12. Dihydrofolate <=> Tetrahydrofolate. Tetrahydrofolate + NAD+ <=> Dihydrofolate + NADH + H+ (R00936, EC 1.5.1.3). Catalysed by dihydrofolate reductase: 143465551. Alternatively: Tetrahydrofolate + NADP+ <=> Dihydrofolate + NADPH + H+ (R00939, EC 1.5.1.3). Catalysed by dihydrofolate reductase: 143465551.

[Further reactions]
  7,8-Dihydroneopterin 3'-triphosphate => 6-Carboxy-5,6,7,8-tetrahydropterin. 7,8-Dihydroneopterin 3'-triphosphate + H2O <=> 6-Carboxy-5,6,7,8-tetrahydropterin + Acetaldehyde + Triphosphate (R09959, EC 4.1.2.50). Catalysed by 6-pyruvoyltetrahydropterin/6-carboxytetrahydropterin synthase: 143461215.
  Dihydrofolate <=> Folate. Dihydrofolate + NAD+ <=> Folate + NADH + H+ (R02235, EC 1.5.1.3). Catalysed by dihydrofolate reductase: 143465551.
  Folate => Tetrahydrofolate. Tetrahydrofolate + 2 NAD+ <=> Folate + 2 NADH + 2 H+ (R00937, EC 1.5.1.3). Catalysed by dihydrofolate reductase: 143465551.
  Folate => Tetrahydrofolate. Tetrahydrofolate + 2 NADP+ <=> Folate + 2 NADPH + 2 H+ (R00940, EC 1.5.1.3). Catalysed by dihydrofolate reductase: 143465551.
  Dihydrofolate <=> Folate. Dihydrofolate + NADP+ <=> Folate + NADPH + H+ (R02236, EC 1.5.1.3). Catalysed by dihydrofolate reductase: 143465551.
  6-Pyruvoyltetrahydropterin => 6-Lactoyl-5,6,7,8-tetrahydropterin. 6-Lactoyl-5,6,7,8-tetrahydropterin + NADP+ <=> 6-Pyruvoyltetrahydropterin + NADPH + H+ (R04285, EC 1.1.1.21). Catalysed by aldehyde reductase: 143463035.
  6-Lactoyl-5,6,7,8-tetrahydropterin => Tetrahydrobiopterin. Tetrahydrobiopterin + NADP+ <=> 6-Lactoyl-5,6,7,8-tetrahydropterin + NADPH + H+ (R01813, EC 1.1.1.153). Catalysed by sepiapterin reductase: 143470299.
  Tetrahydrobiopterin => 4a-Hydroxytetrahydrobiopterin. L-Phenylalanine + Tetrahydrobiopterin + Oxygen <=> L-Tyrosine + 4a-Hydroxytetrahydrobiopterin (R07211, EC 1.14.16.1). Catalysed by phenylalanine-4-hydroxylase: 143444239.
  4a-Hydroxytetrahydrobiopterin => Dihydrobiopterin. 4a-Hydroxytetrahydrobiopterin <=> Dihydrobiopterin + H2O (R04734, EC 4.2.1.96). Catalysed by 4a-hydroxytetrahydrobiopterin dehydratase: 143455978.
  Dihydrobiopterin <=> Tetrahydrobiopterin. Dihydrobiopterin + NADH + H+ <=> Tetrahydrobiopterin + NAD+ (R01793, EC 1.5.1.34). Catalysed by dihydropteridine reductase: 143460859.
  Tetrahydrobiopterin => 4a-Hydroxytetrahydrobiopterin. L-Tyrosine + Tetrahydrobiopterin + Oxygen <=> 3,4-Dihydroxy-L-phenylalanine + 4a-Hydroxytetrahydrobiopterin (R07212, EC 1.14.16.2). Catalysed by tyrosine 3-monooxygenase: 143444297.
  Tetrahydrobiopterin => 4a-Hydroxytetrahydrobiopterin. L-Tryptophan + Tetrahydrobiopterin + Oxygen <=> 5-Hydroxy-L-tryptophan + 4a-Hydroxytetrahydrobiopterin (R07213, EC 1.14.16.4). Catalysed by tryptophan 5-monooxygenase: 143446245.
  Dihydrobiopterin <=> Tetrahydrobiopterin. Dihydrobiopterin + NADPH + H+ <=> Tetrahydrobiopterin + NADP+ (R01794, EC 1.5.1.34). Catalysed by dihydropteridine reductase: 143460859.
  7,8-Dihydrobiopterin => Tetrahydrobiopterin. Tetrahydrobiopterin + NADP+ <=> 7,8-Dihydrobiopterin + NADPH + H+ (R11765, EC 1.5.1.3). Catalysed by dihydrofolate reductase: 143465551.
  Sepiapterin => 7,8-Dihydrobiopterin. 7,8-Dihydrobiopterin + NADP+ <=> Sepiapterin + NADPH + H+ (R02975, EC 1.1.1.153). Catalysed by sepiapterin reductase: 143470299.
  6-Pyruvoyltetrahydropterin => 6-(1'-Hydroxy-2'-oxopropyl)-tetrahydropterin. 6-(1'-Hydroxy-2'-oxopropyl)-tetrahydropterin + NADP+ <=> 6-Pyruvoyltetrahydropterin + NADPH + H+ (R11763, EC 1.1.1.153). Catalysed by sepiapterin reductase: 143470299.
  6-(1'-Hydroxy-2'-oxopropyl)-tetrahydropterin => Tetrahydrobiopterin. Tetrahydrobiopterin + NADP+ <=> 6-(1'-Hydroxy-2'-oxopropyl)-tetrahydropterin + NADPH + H+ (R11764, EC 1.1.1.21). Catalysed by aldehyde reductase: 143463035.
  Molybdoenzyme molybdenum cofactor => Thio-molybdenum cofactor. Molybdoenzyme molybdenum cofactor + L-Cysteine + Reduced acceptor + H+ <=> Thio-molybdenum cofactor + L-Alanine + H2O + Acceptor (R11583, EC 2.8.1.9). Catalysed by molybdenum cofactor sulfurtransferase: 143458758.

The pathway described above: Folate biosynthesis - Clavelina lepadiformis (light-bulb sea squirt)
KEGG pathway clep00790
Class: Metabolism > Metabolism of cofactors and vitamins

[Modules complete in this genome]
  Tetrahydrobiopterin biosynthesis, GTP => BH4 (M00842)
  Molybdenum cofactor biosynthesis, GTP => molybdenum cofactor (M00880)
